MapMan bin: Protein translocation > nucleus > nucleocytoplasmic transport > nuclear pore complex (NPC) > central subcomplex > nucleoporin (NUP62)
Species: Acer truncatum
Database: MapMan bin assignment (PLAZA 5.0)
Identifier: 23.5.1.1.6.2
Parent bin: Protein translocation > nucleus > nucleocytoplasmic transport > nuclear pore complex (NPC) > central subcomplex

Genes assigned to this bin (3):
- Atru.chr5.196
- Atru.chr5.198
- Atru.chr5.201
